MapMan bin: RNA biosynthesis > RNA polymerase II-dependent transcription
Species: Durio zibethinus
Database: MapMan bin assignment (PLAZA 5.0)
Identifier: 15.3
Parent bin: RNA biosynthesis
Child terms with annotated genes: RNA biosynthesis > RNA polymerase II-dependent transcription > RNA polymerase-II assembly and nuclear import (9); RNA biosynthesis > RNA polymerase II-dependent transcription > RNA polymerase-II phosphorylation/dephosphorylation (15); RNA biosynthesis > RNA polymerase II-dependent transcription > transcription initiation (50); RNA biosynthesis > RNA polymerase II-dependent transcription > transcription co-activation (116); RNA biosynthesis > RNA polymerase II-dependent transcription > transcription elongation (33); RNA biosynthesis > RNA polymerase II-dependent transcription > transcription termination (19); RNA biosynthesis > RNA polymerase II-dependent transcription > upstream transcription pausing (3)

RNA biosynthesis > RNA polymerase II-dependent transcription > RNA polymerase-II assembly and nuclear import (9):
Duzib151G0494 Duzib133G0945 Duzib150G0567 Duzib106G0021 Duzib052G0525 Duzib116G0103 Duzib093G2145 Duzib138G0576 Duzib168G0004

RNA biosynthesis > RNA polymerase II-dependent transcription > RNA polymerase-II phosphorylation/dephosphorylation (15):
- Duzib068G1001
- Duzib093G1506
- Duzib106G1266
- Duzib128G0431
- Duzib150G0034
- Duzib151G0910
- Duzib160G0372
- Duzib160G0447
- Duzib192G0430
- Duzib192G0797
- Duzib205G0192
- Duzib235G0094
- Duzib235G1510
- Duzib251G0943
- Duzib268G1627

RNA biosynthesis > RNA polymerase II-dependent transcription > transcription initiation (50):
Duzib168G2307 Duzib168G0397 Duzib251G0924 Duzib084G0284 Duzib041G0019 Duzib084G0223 Duzib268G1219 Duzib168G0048 Duzib177G0724 Duzib209G0004 Duzib150G1314 Duzib084G0581 Duzib128G0660 Duzib160G0220 Duzib114G0058 Duzib205G0101 Duzib205G1340 Duzib133G0881 Duzib235G1223 Duzib106G0143 Duzib106G0070 Duzib251G0925 Duzib093G1845 Duzib138G0729 Duzib068G0274
Duzib150G1625 Duzib041G0760 Duzib128G0493 Duzib068G1312 Duzib147G0575 Duzib150G1564 Duzib093G1836 Duzib168G1544 Duzib084G0591 Duzib093G2008 Duzib150G0641 Duzib116G0790 Duzib205G0745 Duzib128G1003 Duzib211G0289 Duzib235G1364 Duzib251G0365 Duzib192G0974 Duzib205G1106 Duzib177G0255 Duzib084G1140 Duzib114G0752 Duzib205G0291 Duzib116G0949 Duzib041G0666

RNA biosynthesis > RNA polymerase II-dependent transcription > transcription co-activation (116):
Duzib041G0010 Duzib052G0300 Duzib068G1021 Duzib084G0398 Duzib093G0103 Duzib093G0127 Duzib093G1995 Duzib093G2009 Duzib093G2092 Duzib106G0023 Duzib106G0075 Duzib106G0138 Duzib106G0576 Duzib106G1054 Duzib106G1297 Duzib106G1867 Duzib116G0688 Duzib128G0342 Duzib128G0587 Duzib128G0693 Duzib128G0762 Duzib128G1785 Duzib132G0024 Duzib132G0324 Duzib132G1032
Duzib132G1198 Duzib133G0403 Duzib133G0537 Duzib133G0974 Duzib133G1072 Duzib133G1079 Duzib133G1367 Duzib138G0860 Duzib138G1099 Duzib138G1430 Duzib138G1867 Duzib147G0886 Duzib147G0908 Duzib147G0910 Duzib147G1212 Duzib147G1449 Duzib147G1635 Duzib150G0093 Duzib150G0115 Duzib150G0151 Duzib150G1286 Duzib150G1434 Duzib150G1444 Duzib160G0097 Duzib160G0112
Duzib160G0419 Duzib160G0511 Duzib160G0548 Duzib168G0030 Duzib168G0306 Duzib168G1293 Duzib168G1591 Duzib168G1760 Duzib168G1834 Duzib168G2074 Duzib168G2258 Duzib168G2284 Duzib170G0349 Duzib170G0536 Duzib170G0863 Duzib177G0320 Duzib177G0568 Duzib177G1152 Duzib187G0149 Duzib187G0323 Duzib187G0351 Duzib187G1157 Duzib187G1192 Duzib187G1206 Duzib187G1323
Duzib187G1438 Duzib187G1493 Duzib187G1826 Duzib187G1952 Duzib192G0061 Duzib192G0276 Duzib192G0451 Duzib192G0623 Duzib192G0748 Duzib192G0940 Duzib192G0999 Duzib205G0229 Duzib205G0593 Duzib205G0916 Duzib205G1187 Duzib205G1637 Duzib205G1660 Duzib211G0420 Duzib211G0575 Duzib212G0078 Duzib212G0930 Duzib213G0269 Duzib235G0104 Duzib235G0613 Duzib235G0745
Duzib235G0809 Duzib235G0930 Duzib235G1030 Duzib235G1272 Duzib235G1365 Duzib235G1492 Duzib248G0599 Duzib251G0182 Duzib251G0734 Duzib264G0165 Duzib264G0399 Duzib264G0697 Duzib264G0856 Duzib268G0509 Duzib268G1202 Duzib268G1731

RNA biosynthesis > RNA polymerase II-dependent transcription > transcription elongation (33):
Duzib168G1011 Duzib106G0492 Duzib168G2095 Duzib132G0529 Duzib052G0918 Duzib160G0376 Duzib116G0915 Duzib205G0813 Duzib235G0505 Duzib248G0155 Duzib128G0185 Duzib170G0146 Duzib114G0197 Duzib251G0397 Duzib150G1015 Duzib268G0538 Duzib138G1322 Duzib151G1136 Duzib170G0540 Duzib114G0644 Duzib132G0727 Duzib170G0401 Duzib160G0164 Duzib170G0891 Duzib114G0695
Duzib192G0488 Duzib150G0508 Duzib235G1026 Duzib041G0436 Duzib205G0674 Duzib106G1211 Duzib084G0269 Duzib248G1599

RNA biosynthesis > RNA polymerase II-dependent transcription > transcription termination (19):
- Duzib106G0412
- Duzib133G1173
- Duzib138G0302
- Duzib150G0321
- Duzib150G0702
- Duzib151G0146
- Duzib168G1038
- Duzib168G2064
- Duzib177G0293
- Duzib187G0162
- Duzib187G0886
- Duzib211G0434
- Duzib212G0342
- Duzib212G0489
- Duzib235G0431
- Duzib235G1191
- Duzib264G0133
- Duzib268G0426
- Duzib268G0433

RNA biosynthesis > RNA polymerase II-dependent transcription > upstream transcription pausing (3):
Duzib150G0475 Duzib168G1962 Duzib187G0318
